Pathway: Teichoic acid biosynthesis - Stieleria maiorica
KEGG pathway smam00552
Organism: Stieleria maiorica (Prokaryotes > Bacteria > Planctomycetota > Stieleria)
The steps and any description are KEGG's general ones. This genome's genes are matched to them by orthology.
Class: Metabolism > Glycan biosynthesis and metabolism

Teichoic acids (TAs) are a class of cell surface glycopolymers found in the cell wall of Gram-positive bacteria. They are anionic polymers consisting of glycerol phosphate (GroP) or ribitol phosphate (RboP) repeat units linked by phosphodiester bonds. There are two types of teichoic acids: wall teichoic acid (WTA), which is attached to peptidoglycan by a disaccharide linkage unit, and lipoteichoic acid (LTA), which is attached to the plasma membrane by the Glc-DAG anchor. The repat units of both WTA and LTA may further be modified by glycosyl residues and/or D-alanine esters, generating structural variations.

Reactions:
di-trans,poly-cis-Undecaprenyl diphosphate => di-trans,poly-cis-Undecaprenyl phosphate. di-trans,poly-cis-Undecaprenyl diphosphate + H2O <=> di-trans,poly-cis-Undecaprenyl phosphate + Orthophosphate (R05627, EC 3.6.1.27). Catalysed by undecaprenyl-diphosphatase: uppP (Mal15_34250); undecaprenyl-diphosphatase: Mal15_18150.
UDP-N-acetyl-D-glucosamine + di-trans,poly-cis-Undecaprenyl phosphate => N-Acetyl-alpha-D-glucosaminyl-diphospho-ditrans,octacis-undecaprenol. UDP-N-acetyl-D-glucosamine + di-trans,poly-cis-Undecaprenyl phosphate <=> N-Acetyl-alpha-D-glucosaminyl-diphospho-ditrans,octacis-undecaprenol + UMP (R12859, EC 2.7.8.33). Catalysed by UDP-GlcNAc:undecaprenyl-phosphate/decaprenyl-phosphate GlcNAc-1-phosphate transferase: Mal15_27910, Mal15_41300.
N-Acetyl-alpha-D-glucosaminyl-diphospho-ditrans,octacis-undecaprenol + UDP-N-acetyl-D-mannosamine => N-Acetyl-beta-D-mannosaminyl-(1->4)-N-acetyl-alpha-D-glucosaminyl-diphospho-ditrans,octacis-undecaprenol. UDP-N-acetyl-D-mannosamine + N-Acetyl-alpha-D-glucosaminyl-diphospho-ditrans,octacis-undecaprenol <=> N-Acetyl-beta-D-mannosaminyl-(1->4)-N-acetyl-alpha-D-glucosaminyl-diphospho-ditrans,octacis-undecaprenol + UDP (R06129, EC 2.4.1.187). Catalysed by N-acetylglucosaminyldiphosphoundecaprenol N-acetyl-beta-D-mannosaminyltransferase: tagA_1 (Mal15_50890).
